Membrane Lipid Metabolism in Clostridium autoethanogenum DSM 10061
Subsystem of EMBL GEMs Clostridium autoethanogenum DSM 10061, a genome-scale metabolic model of Clostridium autoethanogenum DSM 10061. It holds 27 reactions and 7 genes.
The model file names no subsystems; reactions are grouped by the subsystem or pathway that their identifiers have in BiGG, VMH, KEGG or MetaCyc, so a group may be only a fragment of its pathway.

reaction | equation | compartment | EC | gene rule | PMID
Acetyl-CoA C-acetyltransferase | 2 Acetyl-CoA <=> Acetoacetyl-CoA + CoA | cytosol | 2.3.1.9 | WP_013239011.1 | -
3-hydroxyacyl-CoA dehydrogenase (acetoacetyl-CoA) | Acetoacetyl-CoA + H+ + NADH <=> (S)-3-Hydroxybutanoyl-CoA + NAD+ | cytosol | 1.1.1.35 | WP_029170114.1 | -
3-hydroxyacyl-CoA dehydrogenase (acetoacetyl-CoA) | (S)-3-Hydroxybutanoyl-CoA + NAD+ => Acetoacetyl-CoA + H+ + NADH | cytosol | 1.1.1.35 | WP_013238860.1 | -
Acetyl-CoA carboxylase | Acetyl-CoA + ATP + Bicarbonate => ADP + H+ + Malonyl-CoA + Phosphate | cytosol | 6.4.1.2 | - | -
Malonyl-CoA-ACP transacylase | Acyl carrier protein + Malonyl-CoA <=> CoA + Malonyl-[acyl-carrier protein] | cytosol | 2.3.1.86 | - | -
Beta-ketoacyl-ACP synthase | Acetyl-ACP + H+ + Malonyl-[acyl-carrier protein] => Acyl carrier protein + Acetoacetyl-ACP + CO2 | cytosol | 2.3.1.86 | WP_013240786.1 | -
Acetyl-CoA ACP transacylase | Acyl carrier protein + Acetyl-CoA <=> Acetyl-ACP + CoA | cytosol | 2.3.1.86 | WP_013237947.1 and WP_013240790.1 | -
Beta-ketoacyl-ACP synthase (2) | Acetyl-CoA + H+ + Malonyl-[acyl-carrier protein] => Acetoacetyl-ACP + CO2 + CoA | cytosol | 2.3.1.180 | WP_013240790.1 | -
Acyl-CoA dehydrogenase (butanoyl-CoA) | Butanoyl-CoA + FAD <=> Crotonoyl-CoA + FADH2 | cytosol | 1.3.99.3 | WP_013240541.1 | -
Acyl-CoA dehydrogenase (hexanoyl-CoA) | FAD + Hexanoyl-CoA (n-C6:0CoA) <=> FADH2 + Trans-Hex-2-enoyl-CoA | cytosol | 1.3.99.3 | WP_013240541.1 | -
3-cis-2-trans-enoyl-CoA isomerase | Tetradecenoyl-CoA (n-C14:1CoA) <=> Trans-Tetradec-2-enoyl-CoA | cytosol | 5.3.3.8 | WP_013238860.1 | -
3-cis-2-trans-enoyl-CoA isomerase | Hexadecenoyl-CoA (n-C16:1CoA) <=> Trans-Hexadec-2-enoyl-CoA | cytosol | 5.3.3.8 | WP_013238860.1 | -
3-cis-2-trans-enoyl-CoA isomerase | Octadecenoyl-CoA (n-C18:1CoA) <=> Trans-Octadec-2-enoyl-CoA | cytosol | 5.3.3.8 | WP_013238860.1 | -
3-hydroxyacyl-CoA dehydrogenase (3-oxohexanoyl-CoA) | 3-Oxohexanoyl-CoA + H+ + NADH <=> (S)-3-Hydroxyhexanoyl-CoA + NAD+ | cytosol | 1.1.1.35 | WP_029170114.1 | -
3-hydroxyacyl-CoA dehydrogenase (3-oxohexanoyl-CoA) | (S)-3-Hydroxyhexanoyl-CoA + NAD+ => 3-Oxohexanoyl-CoA + H+ + NADH | cytosol | 1.1.1.35 | WP_013238860.1 | -
3-hydroxyacyl-CoA dehydrogenase (3-oxooctanoyl-CoA) | 3-Oxooctanoyl-CoA + H+ + NADH <=> (S)-3-Hydroxyoctanoyl-CoA + NAD+ | cytosol | 1.1.1.35 | WP_029170114.1 | -
3-hydroxyacyl-CoA dehydrogenase (3-oxooctanoyl-CoA) | (S)-3-Hydroxyoctanoyl-CoA + NAD+ => 3-Oxooctanoyl-CoA + H+ + NADH | cytosol | 1.1.1.35 | WP_013238860.1 | -
3-hydroxyacyl-CoA dehydrogenase (3-oxodecanoyl-CoA) | 3-Oxodecanoyl-CoA + H+ + NADH <=> (S)-3-Hydroxydecanoyl-CoA + NAD+ | cytosol | 1.1.1.35 | WP_029170114.1 | -
3-hydroxyacyl-CoA dehydrogenase (3-oxodecanoyl-CoA) | (S)-3-Hydroxydecanoyl-CoA + NAD+ => 3-Oxodecanoyl-CoA + H+ + NADH | cytosol | 1.1.1.35 | WP_013238860.1 | -
3-hydroxyacyl-CoA dehydrogenase (3-oxododecanoyl-CoA) | 3-Oxododecanoyl-CoA + H+ + NADH <=> (S)-3-Hydroxydodecanoyl-CoA + NAD+ | cytosol | 1.1.1.35 | WP_029170114.1 | -
3-hydroxyacyl-CoA dehydrogenase (3-oxododecanoyl-CoA) | (S)-3-Hydroxydodecanoyl-CoA + NAD+ => 3-Oxododecanoyl-CoA + H+ + NADH | cytosol | 1.1.1.35 | WP_013238860.1 | -
3-hydroxyacyl-CoA dehydrogenase (3-oxotetradecanoyl-CoA) | 3-Oxotetradecanoyl-CoA + H+ + NADH <=> (S)-3-Hydroxytetradecanoyl-CoA + NAD+ | cytosol | 1.1.1.35 | WP_029170114.1 | -
3-hydroxyacyl-CoA dehydrogenase (3-oxotetradecanoyl-CoA) | (S)-3-Hydroxytetradecanoyl-CoA + NAD+ => 3-Oxotetradecanoyl-CoA + H+ + NADH | cytosol | 1.1.1.35 | WP_013238860.1 | -
3-hydroxyacyl-CoA dehydrogenase (3-oxohexadecanoyl-CoA) | 3-Oxohexadecanoyl-CoA + H+ + NADH <=> (S)-3-Hydroxyhexadecanoyl-CoA + NAD+ | cytosol | 1.1.1.35 | WP_029170114.1 | -
3-hydroxyacyl-CoA dehydrogenase (3-oxohexadecanoyl-CoA) | (S)-3-Hydroxyhexadecanoyl-CoA + NAD+ => 3-Oxohexadecanoyl-CoA + H+ + NADH | cytosol | 1.1.1.35 | WP_013238860.1 | -
3-hydroxyacyl-CoA dehydrogenase (3-oxooctadecanoyl-CoA), peroxisomal | 3-Oxooctadecanoyl-CoA + H+ + NADH <=> (S)-3-Hydroxyoctadecanoyl-CoA + NAD+ | cytosol | 1.1.1.35 | WP_029170114.1 | -
3-hydroxyacyl-CoA dehydrogenase (3-oxooctadecanoyl-CoA) | (S)-3-Hydroxyoctadecanoyl-CoA + NAD+ => 3-Oxooctadecanoyl-CoA + H+ + NADH | cytosol | 1.1.1.35 | WP_013238860.1 | -

Genes: WP_013239011.1, WP_013240541.1, WP_013237947.1, WP_013240790.1, WP_013238860.1, WP_029170114.1, WP_013240786.1